A KEGG organism pathway
Organism: Treponema succinifaciens (Prokaryotes > Bacteria > Spirochaetota > Treponema)
Derived from the reference map by orthology, which does not show that the pathway is active here.

## Reactions
L-Aspartate => 4-Phospho-L-aspartate. ATP + L-Aspartate <=> ADP + 4-Phospho-L-aspartate (R00480, EC 2.7.2.4). Catalysed by aspartate kinase: Tresu_2068; bifunctional aspartokinase / homoserine dehydrogenase 1: Tresu_0383.
Pyruvate + L-Aspartate 4-semialdehyde => (2S,4S)-4-Hydroxy-2,3,4,5-tetrahydrodipicolinate. L-Aspartate 4-semialdehyde + Pyruvate <=> (2S,4S)-4-Hydroxy-2,3,4,5-tetrahydrodipicolinate + H2O (R10147, EC 4.3.3.7). Catalysed by 4-hydroxy-tetrahydrodipicolinate synthase: Tresu_0388.
(2S,4S)-4-Hydroxy-2,3,4,5-tetrahydrodipicolinate => 2,3,4,5-Tetrahydrodipicolinate. 2,3,4,5-Tetrahydrodipicolinate + NAD+ + H2O <=> (2S,4S)-4-Hydroxy-2,3,4,5-tetrahydrodipicolinate + NADH + H+ (R04198, EC 1.17.1.8). Catalysed by 4-hydroxy-tetrahydrodipicolinate reductase: Tresu_2067.
(2S,4S)-4-Hydroxy-2,3,4,5-tetrahydrodipicolinate => 2,3,4,5-Tetrahydrodipicolinate. 2,3,4,5-Tetrahydrodipicolinate + NADP+ + H2O <=> (2S,4S)-4-Hydroxy-2,3,4,5-tetrahydrodipicolinate + NADPH + H+ (R04199, EC 1.17.1.8). Catalysed by 4-hydroxy-tetrahydrodipicolinate reductase: Tresu_2067.

## Other genes on the map
Tresu_0387: aspartate-semialdehyde dehydrogenase [K00133; EC 1.2.1.11]

Name of this pathway: Monobactam biosynthesis - Treponema succinifaciens
KEGG pathway tsu00261
Class: Metabolism > Biosynthesis of other secondary metabolites

Monobactams are beta-lactam antibiotics containing a monocyclic beta-lactam nucleus, which is structurally different from penicillin and cephalosporin core structures with another fused ring. This diagram shows biosynthesis of nocardicin A, a naturally occurring monobactam, via the pentapeptide formed by condensation of L-4-hydroxyphenylglycine (L-pHPG), L-arginine and L-serine. Other naturally occurring monobactams are also shown but the biosynthetic pathway is not yet fully characterized. Sulfazecin and other 3-aminomonobactamic acid derivatives are derived from serine or threonine, and tabtoxinine-beta-lactam is a phytotoxin. Aztreonam, a synthetic monobactam originally isolated as SQ 26,180 from Chromobacterium violaceum, is the first clinically used monobactam.
